Threonine and Lysine Metabolism in Chromohalobacter japonicus CJ
Subsystem of EMBL GEMs Chromohalobacter japonicus CJ, a genome-scale metabolic model of Chromohalobacter japonicus CJ. It holds 12 reactions and 13 genes.
The model file names no subsystems; reactions are grouped by the subsystem or pathway that their identifiers have in BiGG, VMH, KEGG or MetaCyc, so a group may be only a fragment of its pathway.

1. Aspartate-semialdehyde dehydrogenase (ASAD), EC 1.2.1.11
   L-Aspartate 4-semialdehyde + NADP+ + Phosphate ⇌ 4-Phospho-L-aspartate + H+ + NADPH  (cytosol)
   Genes: WP_040242289.1

2. Aspartate kinase (ASPK), EC 2.7.2.4
   L-Aspartate + ATP ⇌ 4-Phospho-L-aspartate + ADP  (cytosol)
   Genes: WP_040239632.1

3. L-allo-threonine dehydrogenase (ATHRDHr), EC 1.1.1.381
   L-Allo-threonine + NADP+ ⇌ L-2-Amino-3-oxobutanoate + H+ + NADPH  (cytosol)
   Genes: WP_040242648.1

4. Dihydrodipicolinate synthase (DHDPS)
   L-Aspartate 4-semialdehyde + Pyruvate → 2,3-Dihydrodipicolinate + H+ + 2 H2O  (cytosol)
   Genes: WP_040242898.1

5. Dihydrodipicolinate reductase (NADPH) (DHDPRy), EC 1.3.1.26
   2,3-Dihydrodipicolinate + H+ + NADPH → NADP+ + 2,3,4,5-Tetrahydrodipicolinate  (cytosol)
   Genes: WP_040239945.1

6. Tetrahydrodipicolinate succinylase (THDPS), EC 2.3.1.117
   H2O + Succinyl-CoA + 2,3,4,5-Tetrahydrodipicolinate → CoA + N-Succinyl-2-L-amino-6-oxoheptanedioate  (cytosol)
   Genes: WP_040239543.1

7. Succinyldiaminopimelate transaminase (SDPTA), EC 2.6.1.17
   2-Oxoglutarate + N-Succinyl-LL-2,6-diaminoheptanedioate ⇌ L-Glutamate + N-Succinyl-2-L-amino-6-oxoheptanedioate  (cytosol)
   Genes: WP_040239546.1 or WP_040242892.1

8. Homoserine kinase (HSK), EC 2.7.1.39
   ATP + L-Homoserine → ADP + H+ + O-Phospho-L-homoserine  (cytosol)
   Genes: WP_052444868.1

9. Threonine synthase (THRS), EC 4.2.3.1
   H2O + O-Phospho-L-homoserine → Phosphate + L-Threonine  (cytosol)
   Genes: WP_040243114.1

10. Succinyl-diaminopimelate desuccinylase (SDPDS), EC 3.5.1.18
   H2O + N-Succinyl-LL-2,6-diaminoheptanedioate → LL-2,6-Diaminoheptanedioate + Succinate  (cytosol)
   Genes: WP_040239542.1

11. Diaminopimelate epimerase (DAPE), EC 5.1.1.7
   LL-2,6-Diaminoheptanedioate ⇌ Meso-2,6-Diaminoheptanedioate  (cytosol)
   Genes: WP_040240005.1

12. Diaminopimelate decarboxylase (DAPDC), EC 4.1.1.20
   Meso-2,6-Diaminoheptanedioate + H+ → CO2 + L-Lysine  (cytosol)
   Genes: WP_040240003.1

Genes: WP_040242289.1, WP_040239632.1, WP_040242648.1, WP_040240003.1, WP_040240005.1, WP_040239945.1, WP_040242898.1, WP_052444868.1, WP_040239542.1, WP_040239546.1, WP_040242892.1, WP_040239543.1, WP_040243114.1